Organism: Populus trichocarpa
Source: PlantGSEA

Genes (2):
- Potri.007G031000
- Potri.005G127000

Gene set: KEGG_OLIGOSACCHARYLTRANSFERASE_COMPLEX_SUBUNIT_BETA
oligosaccharyltransferase complex subunit beta
